Pathway: Basal transcription factors - Brettanomyces bruxellensis
KEGG pathway bbrx03022
Organism: Brettanomyces bruxellensis (Eukaryotes > Fungi > Ascomycetes > Pichiomycetes)
Projected from a reference pathway through KEGG orthologs, so not all of it need apply to this organism.
Class: Genetic Information Processing > Transcription

## Genes
- BRETT_001832: uncharacterized protein [K03122]
- BRETT_004445: uncharacterized protein [K03123]
- BRETT_002523: uncharacterized protein [K03124]
- TBP1 (BRETT_002363): TATA-binding protein [K03120]
- BRETT_002580: uncharacterized protein [K23358; EC 2.3.1.48]
- BRETT_000336: uncharacterized protein [K03128]
- BRETT_002674: uncharacterized protein [K03132]
- BRETT_001278: uncharacterized protein [K14649]
- BRETT_003136: uncharacterized protein [K14650]
- BRETT_001515: uncharacterized protein [K03134]
- BRETT_000364: uncharacterized protein [K03130]
- BRETT_004320: uncharacterized protein [K03126]
- BRETT_002529: uncharacterized protein [K03131]
- BRETT_000116: uncharacterized protein [K03140]
- BRETT_000017: uncharacterized protein [K03127]
- BRETT_004260: uncharacterized protein [K14651]
- BRETT_003649: uncharacterized protein [K03136]
- BRETT_001182: uncharacterized protein [K03137]
- BRETT_000089: uncharacterized protein [K03138]
- BRETT_003926: uncharacterized protein [K03139; EC 5.6.2.-]
- BRETT_000492: uncharacterized protein [K03141]
- SSL1 (BRETT_003048): transcription initiation factor TFIIH subunit [K03142]
- BRETT_003032: uncharacterized protein [K03143]
- BRETT_005036: uncharacterized protein [K03144]
- SSL2 (BRETT_004686): DNA repair helicase RAD25 [K10843; EC 5.6.2.4]
- RAD3 (BRETT_004652): TFIIH/NER complex ATP-dependent 5'-3' DNA helicase subunit [K10844; EC 5.6.2.3]
- TFB5 (BRETT_004245): TFIIH complex subunit tfb5 [K10845]
- KIN28 (BRETT_003233): TFIIH complex serine/threonine-protein kinase subunit kin28 [K02202; EC 2.7.11.22, 2.7.11.23]
- BRETT_005330: uncharacterized protein [K10842]
- BRETT_005201: uncharacterized protein [K06634]
